Organism: Trachymyrmex cornetzi. Proteins placed by automatic annotation (unreviewed entries).

Sub-pathway: isocitrate from oxaloacetate
Step 1 of 2: citrate synthase (unknown stereospecificity) (EC 2.3.3.16); citrate (Si)-synthase (EC 2.3.3.1). Genes: ALC57_02855 (A0A195EI10)
  oxaloacetate + acetyl-CoA + H2O = citrate + CoA + H(+) [RHEA:16845]
Step 2 of 2: aconitate hydratase (EC 4.2.1.3). Genes: ALC57_16905 (A0A151IU55)
  citrate = D-threo-isocitrate [RHEA:10336]

Sub-pathway: succinate from succinyl-CoA (ligase route)
Step 1 of 1: succinate--CoA ligase (ADP-forming) (EC 6.2.1.5); succinate--CoA ligase (GDP-forming) (EC 6.2.1.4). Genes: ALC57_14123 (A0A151IYN1), ALC57_09580 (A0A195DZD2)
  succinate + ATP + CoA = succinyl-CoA + ADP + phosphate [RHEA:17661]
  GTP + succinate + CoA = succinyl-CoA + GDP + phosphate [RHEA:22120]
Step 1 of 1: succinate--CoA ligase (GDP-forming) (EC 6.2.1.4). Genes: ALC57_07315 (A0A195E5E5)
  GTP + succinate + CoA = succinyl-CoA + GDP + phosphate [RHEA:22120]

Sub-pathway: fumarate from succinate (eukaryal route)
Step 1 of 1: succinate dehydrogenase (EC 1.3.5.1). Genes: ALC57_03004 (A0A151JMU4), ALC57_03005 (A0A151JN32)
  a quinone + succinate = fumarate + a quinol [RHEA:40523]

Not placed at a step:
Other members. Genes: ALC57_00202 (A0A151JST5)

Pathway: tricarboxylic acid cycle (carbohydrate metabolism) in Trachymyrmex cornetzi.
